L-cysteine biosynthesis in Panacibacter ginsenosidivorans

Class: Amino-acid biosynthesis. Proteins placed by automatic annotation (unreviewed entries).

Sub-pathway: L-cysteine from L-serine
Step 2 of 2: cysteine synthase (EC 2.5.1.47). Genes: cysM (FRZ67_01540, A0A5B8V3P9)
  O-acetyl-L-serine + hydrogen sulfide = L-cysteine + acetate [RHEA:14829]
